IL9 signaling
Mus musculus pathway, WikiPathways WP22
This pathway was inferred from Homo sapiens pathway WP22.gpml (WP22_r142069) with a 100.0% conversion rate.
Classified as: interleukin-9 signaling pathway; Interleukin mediated signaling pathway

IL-9 is a multifunctional cytokine, belonging to a family of cytokines. IL-9 was initially reported as a T cell growth factor in mice. It is now known to target multiple cell types. It plays an important role in the expansion and recruitment of mast cells in response to intestinal nematode infection or during autoimmune encephalomyelitis. It is also known to act on various cell types known to be involved in asthma including T cells, B cells, mast cells, eosinophils, neutrophils, and epithelial cells. IL-9 can promote the expression of TGF-beta in lipopolysaccharide-induced monocytes and macrophages. IL-9 is also known to play important roles in conditions including airway inflammation, EAE and parasitic infections. Mitogen-activated protein kinase pathway is activated transiently by IL-9, which in turn leads to the growth stimulation of hematopoietic cell lines. IL-9 signals through the heterodimeric receptor composed of a specific chain (IL-9R) and a gamma chain (IL2RG), which is shared between IL-2, IL-4, IL-7, IL15 and IL-21. The IL-9R and IL-2RG associates with JAK1 and JAK3 respectively. Receptor engagement results in JAK1- JAK3 cross phosphorylation and activation of the JAK proteins which leads to the activation of Signal transducer and activator of transcription (STAT-1, STAT-3 and STAT-5) and Insulin receptor substrate 1 and 2 (IRS1 and IRS2)/PI3K cascades. IL-9 stimulation also results in the activation of MEK/ERK signaling cascade.

Please access this pathway at NetSlim database.

If you use this pathway, please cite following paper:
Kandasamy, K., Mohan, S. S., Raju, R., Keerthikumar, S., Kumar, G. S. S., Venugopal, A. K., Telikicherla, D., Navarro, J. D., Mathivanan, S., Pecquet, C., Gollapudi, S. K., Tattikota, S. G., Mohan, S., Padhukasahasram, H., Subbannayya, Y., Goel, R., Jacob, H. K. C., Zhong, J., Sekhar, R., Nanjappa, V., Balakrishnan, L., Subbaiah, R., Ramachandra, Y. L., Rahiman, B. A., Prasad, T. S. K., Lin, J., Houtman, J. C. D., Desiderio, S., Renauld, J., Constantinescu, S. N., Ohara, O., Hirano, T., Kubo, M., Singh, S., Khatri, P., Draghici, S., Bader, G. D., Sander, C., Leonard, W. J. and Pandey, A. (2010). NetPath: A public resource of curated signal transduction pathways.  Genome Biology . 11:R3.

How the pathway is wired (the order is not curated; it follows the arrows of the diagram):
1. Il9r {P} -> Jak1
2. Jak1 -> Jak1
3. Jak1 -> Cdk9
4. Cdk9 -> Grb2
5. Stat1 {P} -> Stat1
6. Stat1 -> Stat1 {P} (dashed line)
7. Stat3 {P} -> Stat3 {P} (dashed line)
8. Il2rg -> Jak3
9. Jak3 -> Jak3
10. Map2k2 -> Mapk1 {P} (dashed line)
11. Stat5b -> Stat5b {P} (dashed line)

Members (17): Stat1, Stat5b, Mapk3, Grb2, Stat3, Pik3r2, Stat5a, Cdk9, Mapk1, Il9, Jak3, Il2rg, Map2k2, Pik3r1, Jak1, Il9r, Map2k1

Diagram labels: LEGEND; mRNA; Protein; Enzyme complex; Protein-protein interaction; Leads to through unknown mechanism; Positive regulation of gene expression; Negative regulation of gene expression; Auto catalysis; Acetylation; Deacetylation; Phosphorylation; Dephosphorylation; Sumoylation; Desumoylation; Ubiquitination; Deubiquitination; Methylation; Demethylation; Palmitoylation; Proteolytic cleavage; Inhibition; Transport; Induced catalysis; Translocation; Plasma membrane; Cytoplasm; Extracellular; Endosome; Endoplasmic reticulum; Golgi apparatus; Mitochondrion; Nucleus
References:
- Kandasamy K et al. (2010) NetPath: a public resource of curated signal transduction pathways. Genome Biol. PMID 20067622